# External stimuli response > light > multiple photoreceptor signalling > substrate adaptor module of CUL4-DDB1 ubiquitin ligase complex > COP1 E3 ubiquitin ligase activity

Organism: Solanum tuberosum
Source: MapMan bin assignment (Mercator4 v7, UniTato)

26 > 1 > 4 > 1 > 1 > 1 (2):
- Soltu.DM.11G001010
- Soltu.DM.12G023350

External stimuli response > light > multiple photoreceptor signalling > substrate adaptor module of CUL4-DDB1 ubiquitin ligase complex > COP1 E3 ubiquitin ligase activity > regulatory E3 ubiquitin ligase *(CSU1) (1):
- Soltu.DM.02G018920

External stimuli response > light > multiple photoreceptor signalling > substrate adaptor module of CUL4-DDB1 ubiquitin ligase complex > COP1 E3 ubiquitin ligase activity > regulatory factor *(CSU2) (1):
- Soltu.DM.01G025710

Identifier: 26.1.4.1.1
Parent bin: External stimuli response > light > multiple photoreceptor signalling > substrate adaptor module of CUL4-DDB1 ubiquitin ligase complex
Child terms with annotated genes: 26 > 1 > 4 > 1 > 1 > 1 (2); External stimuli response > light > multiple photoreceptor signalling > substrate adaptor module of CUL4-DDB1 ubiquitin ligase complex > COP1 E3 ubiquitin ligase activity > regulatory E3 ubiquitin ligase *(CSU1) (1); External stimuli response > light > multiple photoreceptor signalling > substrate adaptor module of CUL4-DDB1 ubiquitin ligase complex > COP1 E3 ubiquitin ligase activity > regulatory factor *(CSU2) (1)
